pAo_NRRL_3483 (panAsp-GEM): genome-scale metabolic model of Aspergillus oryzae

The model has 1551 reactions, 1365 metabolites and 1220 genes. Metabolites by compartment: cytoplasm 871, mitochondrion 270, extracellular 159, peroxisome 65.

Subsystems (reactions, genes):
- Reactions with no subsystem: 249, 85
- Nucleotide salvage pathway: 59, 18
- Transport, mitochondrial membrane: 56, 8
- Phenylalanine, tyrosine and tryptophan biosynthesis (Aromatic amino acids): 54, 66
- Fatty acid biosynthesis: 54, 16
- Fatty acid metabolism: 54, 23
- Polysaccharide metabolism (Starch, Cellulose, Chitin, and Xylan): 49, 112
- Transport, plasma membrane (Carbohydrates): 48, 8
- Purine Metabolism: 36, 31
- Arginine and proline metabolism: 33, 39
- Valine, leucine and isoleucine metabolism (Branched-chain amino acids): 33, 40
- Pyruvate metabolism: 31, 31
- Glycine, serine and threonine metabolism: 30, 45
- Phospholipid metabolism: 30, 39
- Tricarboxylic acid cycle and glyoxylate/dicarboxylate metabolism: 29, 40
- Pyrimidine metabolism: 28, 25
- Alanine/aspartate and asparagine metabolism: 26, 26
- Folate biosynthesis: 23, 23
- Oxidative phosphorylation: 22, 64
- Transport, plasma membrane (Amino acids): 22, 15
- Glycolysis/gluconeogenesis: 21, 34
- Drain reactions (Amino acids): 20, 0
- Nitrogen metabolism: 19, 19
- Glutamate and glutamine metabolism: 17, 25
- Sphingoglycolipid metabolism: 17, 17
- Glycerolipid Metabolism: 17, 15
- Transport, peroxisomal membrane: 17, 5
- Mannose/Mannitol, Fructose and Sorbose/Sorbitol metabolism: 16, 21
- Histidine metabolism: 16, 16
- Steroid biosynthesis: 16, 19
- Porphyrin and Chrophyll metabolism: 16, 17
- Sterigmatocystin/Aflatoxin biosynthesis: 16, 13
- Drain reactions (Acids): 16, 0
- Pentose-phosphate pathway: 15, 20
- L-Arabinose/Arabitol and D-Xylose/D,L-Xylulose/Xylitol metabolism: 15, 23
- Galactose/Galactitol metabolism: 15, 24
- Transport, plasma membrane (Alcohols and acids): 15, 0
- Methionine metabolism: 14, 20
- Mevalonate pathway: 14, 20
- NAD and NADP Conversion: 13, 12
- Glycerol metabolism: 12, 20
- Propanoate and butanoate metabolism: 11, 9
- Lysine metabolism: 11, 13
- Coenzyme A and pantothenate biosynthesis: 11, 9
- Riboflavin, FMN and FAD metabolism: 11, 12
- Cysteine metabolism: 10, 17
- Vitamin B6 Metabolism: 10, 4
- Ubiquinone biosynthesis: 10, 7
- Transport, plasma membrane (Other compounds): 10, 9
- Inositol phosphate metabolism: 9, 13
- Disaccharide metabolism (Trehalose, Maltose, Lactose): 9, 21
- Glutathione biosynthesis: 9, 22
- Drain reactions (Alcohols): 9, 0
- Thiamine Metabolism: 8, 4
- Biotin Metabolism: 8, 6
- Penincillin biosynthesis: 8, 14
- Drain reactions (Secondary metabolites): 8, 0
- Pentose and glucuronate interconversions: 7, 6
- Beta-alanine metabolism: 7, 6
- Gluconic acid/Gluconate metabolism: 6, 3
- Ethanolamine, choline, phosphocholine metabolism: 6, 4
- Flavonoid Biosynthesis: 6, 9
- Pentaketide melanin biosynthesis (DHN): 6, 0
- Cholesterol Metabolism: 5, 5
- Drain reactions (Biosynthetic precursors): 5, 0
- Sulfur metabolism: 4, 7
- Melanin biosynthesis: 4, 9
- Transport, plasma membrane (Nucleotides): 4, 2
- Uptake reactions (Other): 4, 0
- Exchange and demand reactions: 4, 0
- Glucose conversion: 3, 3
- Taurine and hypotaurine metabolism: 3, 8
- Ergosterol esters metabolism: 3, 1
- Galactonic acid/Galactonate metabolism: 2, 3
- Cyanoamino acid metabolism: 2, 3
- Acyl-ACP formation: 2, 0
- Malate-Aspartate shuttle: 2, 0
- Protein formation: 1, 0
- RNA formation: 1, 0
- DNA formation: 1, 0
- Free fatty acid formation: 1, 0
- Biomass formation: 1, 0
- Amylase formation: 1, 0
- Protein+Amylase production: 1, 0
- Maintenance requirements (non-growth associated): 1, 0
- Glycerol phosphate shuttle: 1, 0
- Carnitine shuttle: 1, 1
- Growth: 1, 0

Biomass reaction Biomass formation: 1.5145 1,3-beta-D-glucan + 49 ATP + 0.40759 chitin + 0.02836 deoxyribonucleic acids + 0.01365 free fatty acids + 0.08952 glycerol + 0.00212 glycogen + 0.21333 D-mannitol + 0.00903 phosphatidylamine + 0.03356 phosphatidylcholines + 0.01468 phosphatidylethanolamines + 3.5008 protein + 0.00564 phosphatidylserine + 0.18259 ribonucleic acids + 0.02617 triglycerides + Cofactor => 49 ADP + biomass + 49 phosphate